Organism: Rattus norvegicus (translated from human by orthology)
Evidence: text mining, prediction, high-throughput screens or automatic expansion of pathway diagrams; not curated as such by hand

Text-mined or predicted regulation:
Transcription factors without a cited paper, each regulates transcription of [this gene product]: Egr1, Esr1, Zfp263 [PAZAR, DoRothEA confidence D]; Nr1h2 [ReMap, DoRothEA confidence D]; Tfap2c [JASPAR, PAZAR, DoRothEA confidence C]

Target: Capn12
Identifier: D3ZJZ8